Tetrahydrofolate biosynthesis in Sporomusa ovata

Class: Cofactor biosynthesis. Proteins placed by automatic annotation (unreviewed entries).

Sub-pathway: 2-amino-4-hydroxy-6-hydroxymethyl-7,8-dihydropteridine diphosphate from 7,8-dihydroneopterin triphosphate
Step 3 of 4: dihydroneopterin aldolase (EC 4.1.2.25). Genes: SpAn4DRAFT_3971 (A0A0U1KVV6)
  7,8-dihydroneopterin = 6-hydroxymethyl-7,8-dihydropterin + glycolaldehyde [RHEA:10540]
Step 4 of 4: 2-amino-4-hydroxy-6-hydroxymethyldihydropteridine diphosphokinase (EC 2.7.6.3). Genes: SpAn4DRAFT_3972 (A0A0U1KVK6)
  6-hydroxymethyl-7,8-dihydropterin + ATP = (7,8-dihydropterin-6-yl)methyl diphosphate + AMP + H(+) [RHEA:11412]

Sub-pathway: 7,8-dihydrofolate from 2-amino-4-hydroxy-6-hydroxymethyl-7,8-dihydropteridine diphosphate and 4-aminobenzoate
Step 1 of 2: dihydropteroate synthase (EC 2.5.1.15). Genes: SpAn4DRAFT_3970 (A0A0U1KW05), SpAn4DRAFT_4549 (A0A0U1L6P3)
  (7,8-dihydropterin-6-yl)methyl diphosphate + 4-aminobenzoate = 7,8-dihydropteroate + diphosphate [RHEA:19949]
